Protein ubiquitination in Pachyramphus minor

Class: Protein modification. Proteins placed by automatic annotation (unreviewed entries).

Member: non-specific serine/threonine protein kinase (EC 2.7.11.1). Genes: Dcaf1 (PACMIN_R12165, A0A7K5DKU9)
  L-seryl-[protein] + ATP = O-phospho-L-seryl-[protein] + ADP + H(+) [RHEA:17989]
  L-threonyl-[protein] + ATP = O-phospho-L-threonyl-[protein] + ADP + H(+) [RHEA:46608]
Other members. Genes: Cul5 (PACMIN_R02026, A0A7K5CNS3), Cul4a (PACMIN_R08555, A0A7K5CP34), Trip12 (PACMIN_R11600, A0A7K5CQ64), Tulp4 (PACMIN_R08160, A0A7K5CQ69), Ubr1 (PACMIN_R11956, A0A7K5CQC8), Ubac1 (PACMIN_R04667, A0A7K5CQI0), Asb14 (PACMIN_R02015, A0A7K5CR53), Uba6 (PACMIN_R01697, A0A7K5CSG1), Asb5 (PACMIN_R09969, A0A7K5CSV0), Socs1_0 (PACMIN_R08171, A0A7K5CT08), Crbn (PACMIN_R10991, A0A7K5CTK0), Asb12 (PACMIN_R02508, A0A7K5CTW7), Rad18 (PACMIN_R10994, A0A7K5CUE6), Chfr (PACMIN_R07011, A0A7K5CVM2), Rnf182_0 (PACMIN_R00367, A0A7K5CVT2), Klhl21 (PACMIN_R04848, A0A7K5CVV4), Neurl2 (PACMIN_R08004, A0A7K5CVX0), Smurf2 (PACMIN_R02002, A0A7K5CW00), Uhrf2 (PACMIN_R06996, A0A7K5CW72), Fbxo31 (PACMIN_R01838, A0A7K5CWM7), Anapc16 (PACMIN_R08239, A0A7K5CWS9), Rnf166 (PACMIN_R01843, A0A7K5CWY5), Mycbp2 (PACMIN_R07240, A0A7K5CX72), Asb7 (PACMIN_R03976, A0A7K5CXB5), Rnf2 (PACMIN_R01187, A0A7K5CXV0), Ube4b (PACMIN_R03285, A0A7K5CY84), Smurf1 (PACMIN_R00245, A0A7K5CYJ2), Znrf3 (PACMIN_R00074, A0A7K5CZ96), Spsb1 (PACMIN_R03290, A0A7K5CZA0), Socs4 (PACMIN_R08415, A0A7K5D062), Spsb4 (PACMIN_R08874, A0A7K5D0A1), Asb9 (PACMIN_R00875, A0A7K5D152), Cul1 (PACMIN_R04011, A0A7K5D193), Asb11 (PACMIN_R00878, A0A7K5D1R2), Klhl22 (PACMIN_R01526, A0A7K5D1X7), Rnf185 (PACMIN_R01512, A0A7K5D1Z3), Asb10 (PACMIN_R13673, A0A7K5D2K9), Spop (PACMIN_R14455, A0A7K5D390), Hectd1 (PACMIN_R12757, A0A7K5D393), Fbxo32 (PACMIN_R08293, A0A7K5D3D5), Mylip (PACMIN_R06488, A0A7K5D3I3), Dtx3l_0 (PACMIN_R00464, A0A7K5D3S8), Wsb2 (PACMIN_R08685, A0A7K5D521), Asb16 (PACMIN_R14958, A0A7K5D534), Asb13 (PACMIN_R13890, A0A7K5D5N3), Spsb3 (PACMIN_R02465, A0A7K5D5T0), Rnf182_1 (PACMIN_R11461, A0A7K5D5V1), Wsb1 (PACMIN_R04703, A0A7K5D6I3), Nedd4 (PACMIN_R10682, A0A7K5D759), Klhl25 (PACMIN_R04814, A0A7K5D792), Fbxo5 (PACMIN_R07100, A0A7K5D7D3), Sh3rf1 (PACMIN_R05656, A0A7K5D938), Asb18 (PACMIN_R05800, A0A7K5D967), Asb4 (PACMIN_R14136, A0A7K5D998), Prkn (PACMIN_R06476, A0A7K5DAB7), Socs7 (PACMIN_R14478, A0A7K5DAH0), Fbxo43 (PACMIN_R05464, A0A7K5DAH5), Socs3 (PACMIN_R09477, A0A7K5DAJ3), Mib1 (PACMIN_R00639, A0A7K5DB44), Mib2 (PACMIN_R10786, A0A7K5DBE1), Tiparp (PACMIN_R02492, A0A7K5DBF1), Rnf138 (PACMIN_R08878, A0A7K5DCS8), March11 (PACMIN_R09766, A0A7K5DD56), Kctd21 (PACMIN_R07147, A0A7K5DD81), Rnf152 (PACMIN_R00882, A0A7K5DD82), Sh3rf3 (PACMIN_R07925, A0A7K5DDT3), Traf6 (PACMIN_R09730, A0A7K5DE52), Asb6 (PACMIN_R12906, A0A7K5DEP1), Ltn1_1 (PACMIN_R08594, A0A7K5DEV1), Ltn1_0 (PACMIN_R08593, A0A7K5DF68), Mkrn1 (PACMIN_R14012, A0A7K5DFA6), Siah3 (PACMIN_R00496, A0A7K5DFD5), Cbll1 (PACMIN_R13932, A0A7K5DFQ1), Rnf114 (PACMIN_R12232, A0A7K5DGR5), Asb3 (PACMIN_R10188, A0A7K5DGV2), Asb2 (PACMIN_R07213, A0A7K5DH07), Socs5 (PACMIN_R03340, A0A7K5DJ49), Dtx2 (PACMIN_R02031, A0A7K5DJC2), Socs6 (PACMIN_R10427, A0A7K5DJK8), Uhrf1 (PACMIN_R14102, A0A7K5DJZ8), Klhl3 (PACMIN_R09053, A0A7K5DK67), Siah2 (PACMIN_R10720, A0A7K5DK91), Hecw1 (PACMIN_R02408, A0A7K5DKJ1), Fbxo25 (PACMIN_R13072, A0A7K5DKR1), Cish (PACMIN_R12164, A0A7K5DKV2), Fbxo45 (PACMIN_R08879, A0A7K5DKV3), Dtx3l_1 (PACMIN_R09428, A0A7K5DKX6), Ifi35_1 (PACMIN_R15381, A0A7K5DL94), Klhl36 (PACMIN_R02114, A0A7K5DMM4), Klhl17 (PACMIN_R06705, A0A7K5DN43), Prpf19 (PACMIN_R03749, A0A7K5DNE5), March4 (PACMIN_R05606, A0A7K5DNM7), Rnf146 (PACMIN_R08626, A0A7K5DPG4), Rnf20 (PACMIN_R10345, A0A7K5DPL6), Ube4a (PACMIN_R07595, A0A7K5DQ18), Cbl (PACMIN_R13758, A0A7K5DR49), Rnf43 (PACMIN_R13857, A0A7K5DR84), Klhl15 (PACMIN_R07829, A0A7K5DRG5), Siah1 (PACMIN_R12787, A0A7K5DRH2)
